One subsystem of 8128 (GEMsforTrophicLevels), a genome-scale metabolic model of Oreochromis niloticus: 9 reactions and 17 genes.

1. HMR_0718, EC 1.1.99.2
   AKG + FADH2 → 2-hydroxyglutarate + FAD  (cytosol)
   Genes: l2hgdh

2. HMR_0719, EC 1.1.1.95
   AKG + H+ + NADH → 2-hydroxyglutarate + NAD+  (cytosol)
   Genes: phgdh

3. HMR_1436, EC 6.2.1.16
   acetoacetate + ATP + CoA → acetoacetyl-CoA + AMP + PPi  (cytosol)
   Genes: aacs
   Evidence: PMID 4073493

4. HMR_1434, EC 2.3.1.9
   acetoacetyl-CoA + CoA ⇌ 2 acetyl-CoA  (cytosol)
   Genes: acat2
   Evidence: PMID 10064897, 10806397, 1121274, 11330060, 15733928, 1679347, 16927236, 17236799, 1735445, 1979337, 3194209, 6131897, 6378901, 7911016, 8241273

5. HMR_3163, EC 1.3.99.3
   butyryl-CoA + FAD → crotonyl-CoA + FADH2  (mitochondria)
   Genes: acad9 or acad11 or acad8 or acads or acadsb or acadm
   Evidence: PMID 13295225, 3597357

6. HMR_7709, EC 4.2.1.55
   (R)-3-hydroxybutanoyl-CoA ⇌ crotonyl-CoA + H2O  (mitochondria)
   Genes: echdc2

7. HMR_4461, EC 1.1.1.30
   (R)-3-hydroxybutanoate + NAD+ ⇌ acetoacetate + H+ + NADH  (mitochondria)
   Genes: ENSONIG00000005863 or bdh2
   Evidence: PMID 1639787, 3355176, 3705199, 475768, 719045, 7686368, 8608144, 8679568

8. HMR_4604, EC 2.3.3.10
   acetoacetyl-CoA + acetyl-CoA + H2O → CoA + H+ + HMG-CoA  (peroxisome)
   Genes: hmgcs1
   Evidence: PMID 11087424, 11108725, 1358203, 7893153

9. HMR_5351, EC 1.1.1.27
   2-hydroxybutyrate + NAD+ ⇌ 2-oxobutyrate + H+ + NADH  (cytosol)
   Genes: ldhbb or uevld or ldhba

Genes: l2hgdh, phgdh, acat2, aacs, acad9, acad11, acad8, acads, acadsb, acadm, ENSONIG00000005863, bdh2, hmgcs1, ldhbb, uevld, ldhba, echdc2

Subsystem: Butanoate metabolism